Organism: Durio zibethinus
Source: MapMan bin assignment (PLAZA 5.0)

Subunit 2 (1):
Duzib168G0339

MapMan bin: RNA biosynthesis > DNA-dependent RNA polymerase (Pol) complexes > Pol IV catalytic components
Identifier: 15.1.4
Parent bin: RNA biosynthesis > DNA-dependent RNA polymerase (Pol) complexes
Child terms with annotated genes: RNA biosynthesis > DNA-dependent RNA polymerase (Pol) complexes > Pol IV catalytic components > subunit 2 (1)
